L-isoleucine biosynthesis in Ramlibacter pinisoli

Class: Amino-acid biosynthesis. Proteins placed by automatic annotation (unreviewed entries).

Sub-pathway: 2-oxobutanoate from L-threonine
Step 1 of 1: threonine ammonia-lyase (EC 4.3.1.19). Genes: ilvA (GON04_12835, A0A6N8ITS8)
  L-threonine = 2-oxobutanoate + NH4(+) [RHEA:22108]

Sub-pathway: L-isoleucine from 2-oxobutanoate
Step 1 of 4: acetolactate synthase (EC 2.2.1.6). Genes: ilvB (GON04_06940, A0A6N8IQT4), ilvN (GON04_16980, A0A6N8IX68), GON04_16985 (A0A6N8IYX8)
  2 pyruvate + H(+) = (2S)-2-acetolactate + CO2 [RHEA:25249]
Step 2 of 4: ketol-acid reductoisomerase (NADP(+)) (EC 1.1.1.86); ketol-acid reductoisomerase [NAD(P)(+)] (EC 1.1.1.383). Genes: ilvC (GON04_16975, A0A6N8IW17)
  (2R)-2,3-dihydroxy-3-methylbutanoate + NADP(+) = (2S)-2-acetolactate + NADPH + H(+) [RHEA:22068]
  (2R,3R)-2,3-dihydroxy-3-methylpentanoate + NADP(+) = (S)-2-ethyl-2-hydroxy-3-oxobutanoate + NADPH + H(+) [RHEA:13493]
Step 3 of 4: dihydroxy-acid dehydratase (EC 4.2.1.9). Genes: ilvD (GON04_18640, A0A6N8IXW9)
  (2R,3R)-2,3-dihydroxy-3-methylpentanoate = (S)-3-methyl-2-oxopentanoate + H2O [RHEA:27694]
  (2R)-2,3-dihydroxy-3-methylbutanoate = 3-methyl-2-oxobutanoate + H2O [RHEA:24809]
Step 4 of 4: branched-chain-amino-acid transaminase (EC 2.6.1.42). Genes: ilvE (GON04_00985, A0A6N8IP51)
  L-valine + 2-oxoglutarate = 3-methyl-2-oxobutanoate + L-glutamate [RHEA:24813]
  L-leucine + 2-oxoglutarate = 4-methyl-2-oxopentanoate + L-glutamate [RHEA:18321]
  L-isoleucine + 2-oxoglutarate = (S)-3-methyl-2-oxopentanoate + L-glutamate [RHEA:24801]
